MapMan bin: Vesicle trafficking > Golgi-ER retrograde trafficking > Coat protein I (COPI) coatomer machinery > coat protein complex > cargo adaptor F-subcomplex > subunit gamma
Species: Physcomitrium patens
Database: MapMan bin assignment (PLAZA 5.0)
Identifier: 22.2.1.1.4.2
Parent bin: Vesicle trafficking > Golgi-ER retrograde trafficking > Coat protein I (COPI) coatomer machinery > coat protein complex > cargo adaptor F-subcomplex

Genes assigned to this bin (3):
- LOC112278407 (coatomer subunit gamma-2)
- LOC112282771 (coatomer subunit gamma-2)
- LOC112293717 (coatomer subunit gamma-2)
